MapMan bin: RNA processing
Species: Magnolia biondii
Database: MapMan bin assignment (PLAZA 5.0)
Identifier: 16
Child terms with annotated genes: RNA processing > RNA 5'-end capping (3); RNA processing > messenger ribonucleoparticle (mRNP) export (27); RNA processing > organelle machinery (163); RNA processing > pre-mRNA splicing (152); RNA processing > RNA 3'-end processing (42); RNA processing > RNA surveillance (55); RNA processing > RNA modification (99); RNA processing > ribonuclease activities (27); RNA processing > RNA chaperone activities (12); RNA processing > mRNA sequestration (24); RNA processing > mRNA silencing (17)

RNA processing > RNA 5'-end capping (3):
- MBI18_g38395_MAGBIO
- MBI17_g12066_MAGBIO
- MBI16_g28724_MAGBIO

RNA processing > messenger ribonucleoparticle (mRNP) export (27):
MBI01_g09956_MAGBIO, MBI01_g27634_MAGBIO, MBI03_g05118_MAGBIO, MBI03_g42615_MAGBIO, MBI04_g06224_MAGBIO, MBI04_g07629_MAGBIO, MBI04_g09718_MAGBIO, MBI04_g11451_MAGBIO, MBI04_g12191_MAGBIO, MBI04_g13681_MAGBIO, MBI04_g35655_MAGBIO, MBI05_g10363_MAGBIO, MBI05_g22074_MAGBIO, MBI05_g32639_MAGBIO, MBI06_g02568_MAGBIO, MBI06_g08472_MAGBIO, MBI06_g12324_MAGBIO, MBI07_g07104_MAGBIO, MBI13_g02376_MAGBIO, MBI14_g18542_MAGBIO, MBI14_g42908_MAGBIO, MBI15_g06334_MAGBIO, MBI15_g31119_MAGBIO, MBI17_g30523_MAGBIO, MBI17_g30524_MAGBIO,
MBI18_g21002_MAGBIO, MBI19_g22663_MAGBIO

RNA processing > organelle machinery (163):
MBI04_g06997_MAGBIO, MBI18_g10390_MAGBIO, MBI04_g17077_MAGBIO, MBI04_g39241_MAGBIO, MBI02_g40097_MAGBIO, MBI11_g32999_MAGBIO, MBI13_g09220_MAGBIO, MBI18_g21566_MAGBIO, MBI15_g00872_MAGBIO, MBI07_g40342_MAGBIO, MBI02_g18167_MAGBIO, MBI04_g25321_MAGBIO, MBI16_g36049_MAGBIO, MBI04_g27066_MAGBIO, MBI14_g19444_MAGBIO, MBI06_g32149_MAGBIO, MBI14_g41393_MAGBIO, MBI18_g09615_MAGBIO, MBI16_g23843_MAGBIO, MBI03_g30505_MAGBIO, MBI04_g22956_MAGBIO, MBI11_g10545_MAGBIO, MBI04_g07004_MAGBIO, MBI05_g00410_MAGBIO, MBI16_g05474_MAGBIO,
MBI13_g40318_MAGBIO, MBI16_g42518_MAGBIO, MBI03_g18671_MAGBIO, MBI14_g36928_MAGBIO, MBI04_g42035_MAGBIO, MBI03_g44736_MAGBIO, MBI18_g09635_MAGBIO, MBI02_g15366_MAGBIO, MBI02_g05005_MAGBIO, MBI15_g26828_MAGBIO, MBI10_g26097_MAGBIO, MBI06_g15764_MAGBIO, MBI13_g02372_MAGBIO, MBI09_g34416_MAGBIO, MBI13_g00277_MAGBIO, MBI19_g37043_MAGBIO, MBI19_g30014_MAGBIO, MBI16_g41357_MAGBIO, MBI07_g16909_MAGBIO, MBI17_g11161_MAGBIO, MBI11_g35037_MAGBIO, MBI19_g44505_MAGBIO, MBI09_g44560_MAGBIO, MBI02_g35316_MAGBIO, MBI04_g38196_MAGBIO,
MBI11_g06773_MAGBIO, MBI04_g29831_MAGBIO, MBI07_g26352_MAGBIO, MBI19_g26307_MAGBIO, MBI04_g41988_MAGBIO, MBI02_g15391_MAGBIO, MBI13_g36732_MAGBIO, MBI19_g14786_MAGBIO, MBI19_g11828_MAGBIO, MBI15_g38530_MAGBIO, MBI16_g26173_MAGBIO, MBI07_g45038_MAGBIO, MBI06_g20959_MAGBIO, MBI08_g43705_MAGBIO, MBI01_g29006_MAGBIO, MBI07_g02005_MAGBIO, MBI05_g02650_MAGBIO, MBI04_g08374_MAGBIO, MBI04_g33814_MAGBIO, MBI19_g43622_MAGBIO, MBI14_g08138_MAGBIO, MBI05_g20275_MAGBIO, MBI18_g01959_MAGBIO, MBI19_g42985_MAGBIO, MBI19_g14787_MAGBIO,
MBI04_g08939_MAGBIO, MBI17_g01570_MAGBIO, MBI16_g38065_MAGBIO, MBI07_g45741_MAGBIO, MBI07_g06195_MAGBIO, MBI12_g34006_MAGBIO, MBI19_g24367_MAGBIO, MBI04_g08936_MAGBIO, MBI19_g09829_MAGBIO, MBI02_g41579_MAGBIO, MBI19_g24074_MAGBIO, MBI18_g38400_MAGBIO, MBI02_g38753_MAGBIO, MBI02_g25820_MAGBIO, MBI14_g08212_MAGBIO, MBI04_g22013_MAGBIO, MBI06_g47000_MAGBIO, MBI14_g15140_MAGBIO, MBI16_g07771_MAGBIO, MBI04_g17073_MAGBIO, MBI19_g03105_MAGBIO, MBI01_g01270_MAGBIO, MBI02_g13017_MAGBIO, MBI07_g08876_MAGBIO, MBI01_g15489_MAGBIO,
MBI07_g24765_MAGBIO, MBI06_g08450_MAGBIO, MBI08_g41522_MAGBIO, MBI18_g28941_MAGBIO, MBI12_g17557_MAGBIO, MBI15_g16775_MAGBIO, MBI13_g34303_MAGBIO, MBI10_g19237_MAGBIO, MBI06_g25716_MAGBIO, MBI02_g34270_MAGBIO, MBI12_g38625_MAGBIO, MBI18_g32026_MAGBIO, MBI02_g13010_MAGBIO, MBI19_g07614_MAGBIO, MBI02_g30882_MAGBIO, MBI02_g40094_MAGBIO, MBI15_g18195_MAGBIO, MBI15_g12637_MAGBIO, MBI07_g22363_MAGBIO, MBI05_g40562_MAGBIO, MBI05_g10863_MAGBIO, MBI17_g17507_MAGBIO, MBI10_g00721_MAGBIO, MBI19_g06757_MAGBIO, MBI16_g29181_MAGBIO,
MBI06_g03315_MAGBIO, MBI11_g11867_MAGBIO, MBI04_g46760_MAGBIO, MBI07_g43862_MAGBIO, MBI04_g06993_MAGBIO, MBI16_g05784_MAGBIO, MBI18_g28218_MAGBIO, MBI06_g01050_MAGBIO, MBI04_g31735_MAGBIO, MBI04_g29826_MAGBIO, MBI12_g09300_MAGBIO, MBI19_g03267_MAGBIO, MBI04_g06998_MAGBIO, MBI15_g18242_MAGBIO, MBI02_g37278_MAGBIO, MBI16_g14339_MAGBIO, MBI16_g34536_MAGBIO, MBI11_g35036_MAGBIO, MBI17_g12498_MAGBIO, MBI19_g32691_MAGBIO, MBI15_g33560_MAGBIO, MBI19_g10811_MAGBIO, MBI16_g07732_MAGBIO, MBI17_g24556_MAGBIO, MBI19_g32719_MAGBIO,
MBI04_g22949_MAGBIO, MBI06_g24648_MAGBIO, MBI09_g36996_MAGBIO, MBI13_g42950_MAGBIO, MBI11_g15909_MAGBIO, MBI04_g33879_MAGBIO, MBI06_g02336_MAGBIO, MBI09_g15240_MAGBIO, MBI04_g34119_MAGBIO, MBI18_g27150_MAGBIO, MBI15_g26813_MAGBIO, MBI06_g20298_MAGBIO, MBI01_g15492_MAGBIO

RNA processing > pre-mRNA splicing (152):
MBI19_g37995_MAGBIO, MBI03_g10297_MAGBIO, MBI14_g26429_MAGBIO, MBI10_g34775_MAGBIO, MBI07_g16899_MAGBIO, MBI17_g11989_MAGBIO, MBI19_g25351_MAGBIO, MBI08_g41940_MAGBIO, MBI19_g44975_MAGBIO, MBI15_g18196_MAGBIO, MBI18_g17022_MAGBIO, MBI05_g31235_MAGBIO, MBI15_g31900_MAGBIO, MBI16_g37699_MAGBIO, MBI13_g00575_MAGBIO, MBI03_g33918_MAGBIO, MBI01_g39278_MAGBIO, MBI19_g05293_MAGBIO, MBI13_g05164_MAGBIO, MBI15_g36602_MAGBIO, MBI04_g22061_MAGBIO, MBI19_g34824_MAGBIO, MBI16_g35646_MAGBIO, MBI11_g24620_MAGBIO, MBI02_g12518_MAGBIO,
MBI07_g16244_MAGBIO, MBI17_g30588_MAGBIO, MBI18_g18529_MAGBIO, MBI06_g16620_MAGBIO, MBI19_g33767_MAGBIO, MBI02_g20871_MAGBIO, MBI08_g01805_MAGBIO, MBI19_g26621_MAGBIO, MBI04_g37683_MAGBIO, MBI14_g22979_MAGBIO, MBI04_g36083_MAGBIO, MBI12_g43292_MAGBIO, MBI06_g20956_MAGBIO, MBI16_g37379_MAGBIO, MBI18_g09773_MAGBIO, MBI08_g46842_MAGBIO, MBI18_g10581_MAGBIO, MBI19_g03272_MAGBIO, MBI19_g24733_MAGBIO, MBI15_g36943_MAGBIO, MBI19_g32709_MAGBIO, MBI06_g20295_MAGBIO, MBI03_g19570_MAGBIO, MBI10_g26043_MAGBIO, MBI13_g27727_MAGBIO,
MBI07_g11178_MAGBIO, MBI15_g43462_MAGBIO, MBI12_g26901_MAGBIO, MBI06_g22401_MAGBIO, MBI18_g28221_MAGBIO, MBI17_g39322_MAGBIO, MBI18_g19284_MAGBIO, MBI10_g00722_MAGBIO, MBI13_g46508_MAGBIO, MBI04_g12747_MAGBIO, MBI01_g19132_MAGBIO, MBI01_g01233_MAGBIO, MBI14_g04838_MAGBIO, MBI11_g22684_MAGBIO, MBI13_g04793_MAGBIO, MBI16_g00671_MAGBIO, MBI09_g18621_MAGBIO, MBI10_g28000_MAGBIO, MBI02_g25373_MAGBIO, MBI08_g33649_MAGBIO, MBI01_g18395_MAGBIO, MBI04_g06224_MAGBIO, MBI02_g15891_MAGBIO, MBI02_g25679_MAGBIO, MBI07_g11055_MAGBIO,
MBI16_g36969_MAGBIO, MBI19_g06754_MAGBIO, MBI07_g04744_MAGBIO, MBI18_g25085_MAGBIO, MBI05_g32455_MAGBIO, MBI10_g35441_MAGBIO, MBI19_g29442_MAGBIO, MBI13_g30325_MAGBIO, MBI16_g11671_MAGBIO, MBI17_g08177_MAGBIO, MBI18_g24868_MAGBIO, MBI04_g06925_MAGBIO, MBI16_g41624_MAGBIO, MBI18_g17010_MAGBIO, MBI04_g33337_MAGBIO, MBI14_g36930_MAGBIO, MBI07_g00458_MAGBIO, MBI15_g37107_MAGBIO, MBI14_g10639_MAGBIO, MBI19_g02322_MAGBIO, MBI17_g11991_MAGBIO, MBI13_g33580_MAGBIO, MBI12_g20128_MAGBIO, MBI07_g07099_MAGBIO, MBI16_g36970_MAGBIO,
MBI06_g05040_MAGBIO, MBI05_g07853_MAGBIO, MBI14_g03623_MAGBIO, MBI19_g25358_MAGBIO, MBI17_g31489_MAGBIO, MBI04_g39650_MAGBIO, MBI12_g03910_MAGBIO, MBI07_g21494_MAGBIO, MBI18_g27374_MAGBIO, MBI16_g05786_MAGBIO, MBI05_g45098_MAGBIO, MBI02_g23401_MAGBIO, MBI08_g43115_MAGBIO, MBI07_g30977_MAGBIO, MBI19_g20794_MAGBIO, MBI12_g21981_MAGBIO, MBI15_g26083_MAGBIO, MBI19_g09229_MAGBIO, MBI16_g17453_MAGBIO, MBI11_g10486_MAGBIO, MBI16_g10450_MAGBIO, MBI10_g36211_MAGBIO, MBI04_g27124_MAGBIO, MBI14_g43242_MAGBIO, MBI04_g42543_MAGBIO,
MBI17_g39319_MAGBIO, MBI18_g10804_MAGBIO, MBI16_g42515_MAGBIO, MBI05_g32454_MAGBIO, MBI12_g03907_MAGBIO, MBI15_g08396_MAGBIO, MBI17_g11992_MAGBIO, MBI05_g10766_MAGBIO, MBI06_g19064_MAGBIO, MBI16_g12924_MAGBIO, MBI05_g12101_MAGBIO, MBI07_g16243_MAGBIO, MBI01_g12859_MAGBIO, MBI01_g09378_MAGBIO, MBI03_g24017_MAGBIO, MBI05_g33993_MAGBIO, MBI18_g08110_MAGBIO, MBI17_g11160_MAGBIO, MBI07_g40650_MAGBIO, MBI02_g44783_MAGBIO, MBI18_g46979_MAGBIO, MBI01_g27634_MAGBIO, MBI14_g30900_MAGBIO, MBI05_g32633_MAGBIO, MBI16_g35647_MAGBIO,
MBI16_g14670_MAGBIO, MBI07_g23231_MAGBIO

RNA processing > RNA 3'-end processing (42):
MBI04_g13861_MAGBIO MBI18_g35716_MAGBIO MBI17_g21480_MAGBIO MBI05_g04442_MAGBIO MBI18_g10583_MAGBIO MBI11_g07615_MAGBIO MBI18_g10804_MAGBIO MBI17_g39903_MAGBIO MBI02_g23406_MAGBIO MBI05_g04451_MAGBIO MBI09_g02137_MAGBIO MBI02_g11379_MAGBIO MBI01_g04631_MAGBIO MBI05_g37894_MAGBIO MBI18_g35134_MAGBIO MBI19_g34072_MAGBIO MBI15_g31906_MAGBIO MBI04_g30788_MAGBIO MBI19_g08381_MAGBIO MBI05_g42865_MAGBIO MBI02_g15270_MAGBIO MBI11_g07531_MAGBIO MBI11_g31274_MAGBIO MBI14_g39541_MAGBIO MBI01_g10121_MAGBIO
MBI19_g03269_MAGBIO MBI04_g22937_MAGBIO MBI13_g05164_MAGBIO MBI13_g29518_MAGBIO MBI15_g10629_MAGBIO MBI19_g06604_MAGBIO MBI14_g09758_MAGBIO MBI07_g42017_MAGBIO MBI04_g32240_MAGBIO MBI10_g36213_MAGBIO MBI05_g33897_MAGBIO MBI03_g13094_MAGBIO MBI17_g45323_MAGBIO MBI17_g35774_MAGBIO MBI04_g30789_MAGBIO MBI17_g10951_MAGBIO MBI10_g36209_MAGBIO

RNA processing > RNA surveillance (55):
MBI19_g15845_MAGBIO, MBI15_g27849_MAGBIO, MBI17_g46078_MAGBIO, MBI05_g12088_MAGBIO, MBI11_g31280_MAGBIO, MBI11_g10542_MAGBIO, MBI06_g17218_MAGBIO, MBI04_g38568_MAGBIO, MBI19_g08244_MAGBIO, MBI17_g19026_MAGBIO, MBI18_g09965_MAGBIO, MBI04_g31974_MAGBIO, MBI18_g03588_MAGBIO, MBI15_g35676_MAGBIO, MBI10_g32033_MAGBIO, MBI03_g20879_MAGBIO, MBI01_g41005_MAGBIO, MBI07_g32654_MAGBIO, MBI10_g20271_MAGBIO, MBI07_g09667_MAGBIO, MBI18_g04721_MAGBIO, MBI15_g41024_MAGBIO, MBI04_g27064_MAGBIO, MBI10_g30423_MAGBIO, MBI05_g03442_MAGBIO,
MBI07_g04746_MAGBIO, MBI04_g23900_MAGBIO, MBI16_g05634_MAGBIO, MBI09_g29274_MAGBIO, MBI07_g20434_MAGBIO, MBI02_g08719_MAGBIO, MBI04_g09509_MAGBIO, MBI18_g09032_MAGBIO, MBI19_g06402_MAGBIO, MBI02_g25457_MAGBIO, MBI01_g44284_MAGBIO, MBI10_g36212_MAGBIO, MBI16_g18211_MAGBIO, MBI06_g42697_MAGBIO, MBI04_g46822_MAGBIO, MBI16_g23747_MAGBIO, MBI04_g09738_MAGBIO, MBI10_g39178_MAGBIO, MBI16_g14386_MAGBIO, MBI14_g30654_MAGBIO, MBI02_g25592_MAGBIO, MBI16_g37217_MAGBIO, MBI03_g13492_MAGBIO, MBI16_g20582_MAGBIO, MBI15_g00880_MAGBIO,
MBI17_g01491_MAGBIO, MBI10_g46800_MAGBIO, MBI11_g09466_MAGBIO, MBI18_g27151_MAGBIO, MBI16_g20015_MAGBIO

RNA processing > RNA modification (99):
MBI18_g31673_MAGBIO, MBI11_g31293_MAGBIO, MBI07_g10926_MAGBIO, MBI05_g36699_MAGBIO, MBI16_g17836_MAGBIO, MBI01_g10021_MAGBIO, MBI02_g38751_MAGBIO, MBI05_g35450_MAGBIO, MBI15_g36475_MAGBIO, MBI05_g15348_MAGBIO, MBI13_g31574_MAGBIO, MBI17_g46501_MAGBIO, MBI04_g33333_MAGBIO, MBI04_g45134_MAGBIO, MBI01_g10022_MAGBIO, MBI01_g26133_MAGBIO, MBI07_g00439_MAGBIO, MBI05_g03455_MAGBIO, MBI18_g35070_MAGBIO, MBI03_g18683_MAGBIO, MBI10_g13354_MAGBIO, MBI14_g08074_MAGBIO, MBI01_g20396_MAGBIO, MBI11_g23476_MAGBIO, MBI13_g33571_MAGBIO,
MBI11_g13060_MAGBIO, MBI08_g35553_MAGBIO, MBI07_g19316_MAGBIO, MBI17_g40130_MAGBIO, MBI04_g44162_MAGBIO, MBI04_g43902_MAGBIO, MBI05_g05142_MAGBIO, MBI17_g21972_MAGBIO, MBI01_g16587_MAGBIO, MBI04_g35343_MAGBIO, MBI12_g03921_MAGBIO, MBI14_g20078_MAGBIO, MBI05_g26520_MAGBIO, MBI04_g26649_MAGBIO, MBI04_g28569_MAGBIO, MBI18_g28900_MAGBIO, MBI10_g32035_MAGBIO, MBI08_g10505_MAGBIO, MBI01_g26132_MAGBIO, MBI18_g01486_MAGBIO, MBI13_g04769_MAGBIO, MBI03_g18680_MAGBIO, MBI14_g24284_MAGBIO, MBI05_g19272_MAGBIO, MBI06_g17209_MAGBIO,
MBI07_g09537_MAGBIO, MBI18_g11534_MAGBIO, MBI05_g12852_MAGBIO, MBI07_g41262_MAGBIO, MBI18_g09657_MAGBIO, MBI13_g08747_MAGBIO, MBI11_g10322_MAGBIO, MBI05_g37052_MAGBIO, MBI19_g45101_MAGBIO, MBI02_g18168_MAGBIO, MBI11_g07545_MAGBIO, MBI13_g31554_MAGBIO, MBI03_g18682_MAGBIO, MBI16_g00827_MAGBIO, MBI15_g23252_MAGBIO, MBI02_g08255_MAGBIO, MBI05_g00396_MAGBIO, MBI07_g24774_MAGBIO, MBI05_g22036_MAGBIO, MBI19_g15084_MAGBIO, MBI07_g00438_MAGBIO, MBI18_g09625_MAGBIO, MBI16_g31719_MAGBIO, MBI17_g14568_MAGBIO, MBI03_g28304_MAGBIO,
MBI02_g05667_MAGBIO, MBI02_g27964_MAGBIO, MBI06_g04185_MAGBIO, MBI14_g10146_MAGBIO, MBI18_g38864_MAGBIO, MBI09_g25164_MAGBIO, MBI15_g39353_MAGBIO, MBI01_g28993_MAGBIO, MBI07_g29989_MAGBIO, MBI07_g38308_MAGBIO, MBI05_g20783_MAGBIO, MBI05_g36698_MAGBIO, MBI02_g34268_MAGBIO, MBI02_g02992_MAGBIO, MBI05_g29543_MAGBIO, MBI16_g37884_MAGBIO, MBI15_g36474_MAGBIO, MBI07_g34149_MAGBIO, MBI06_g20970_MAGBIO, MBI17_g29027_MAGBIO, MBI05_g34369_MAGBIO, MBI01_g10303_MAGBIO, MBI02_g25136_MAGBIO, MBI14_g40667_MAGBIO

RNA processing > ribonuclease activities (27):
MBI04_g19176_MAGBIO, MBI19_g28116_MAGBIO, MBI19_g30288_MAGBIO, MBI14_g17869_MAGBIO, MBI10_g24226_MAGBIO, MBI15_g10869_MAGBIO, MBI06_g43280_MAGBIO, MBI18_g24870_MAGBIO, MBI17_g44950_MAGBIO, MBI17_g35944_MAGBIO, MBI16_g42267_MAGBIO, MBI19_g28115_MAGBIO, MBI04_g27074_MAGBIO, MBI16_g26326_MAGBIO, MBI06_g32180_MAGBIO, MBI12_g19204_MAGBIO, MBI19_g11838_MAGBIO, MBI18_g42175_MAGBIO, MBI10_g33986_MAGBIO, MBI14_g34527_MAGBIO, MBI03_g45445_MAGBIO, MBI17_g44404_MAGBIO, MBI06_g12025_MAGBIO, MBI07_g00284_MAGBIO, MBI14_g07932_MAGBIO,
MBI19_g03239_MAGBIO, MBI08_g30369_MAGBIO

RNA processing > RNA chaperone activities (12):
- MBI04_g22608_MAGBIO
- MBI04_g13679_MAGBIO
- MBI05_g05279_MAGBIO
- MBI15_g46597_MAGBIO
- MBI19_g03289_MAGBIO
- MBI14_g04427_MAGBIO
- MBI15_g02684_MAGBIO
- MBI05_g43611_MAGBIO
- MBI07_g00475_MAGBIO
- MBI01_g07170_MAGBIO
- MBI18_g24218_MAGBIO
- MBI04_g19165_MAGBIO

RNA processing > mRNA sequestration (24):
MBI01_g18892_MAGBIO, MBI01_g32960_MAGBIO, MBI01_g35894_MAGBIO, MBI02_g21485_MAGBIO, MBI02_g22113_MAGBIO, MBI02_g32400_MAGBIO, MBI03_g31836_MAGBIO, MBI04_g06983_MAGBIO, MBI04_g35673_MAGBIO, MBI04_g41765_MAGBIO, MBI06_g08181_MAGBIO, MBI07_g23230_MAGBIO, MBI07_g27650_MAGBIO, MBI07_g42015_MAGBIO, MBI07_g46755_MAGBIO, MBI10_g26042_MAGBIO, MBI11_g07412_MAGBIO, MBI11_g17277_MAGBIO, MBI15_g00078_MAGBIO, MBI15_g15730_MAGBIO, MBI16_g00847_MAGBIO, MBI16_g10834_MAGBIO, MBI18_g46355_MAGBIO, MBI19_g25428_MAGBIO

RNA processing > mRNA silencing (17):
- MBI12_g15166_MAGBIO
- MBI04_g42403_MAGBIO
- MBI15_g29765_MAGBIO
- MBI04_g19002_MAGBIO
- MBI06_g17685_MAGBIO
- MBI02_g25367_MAGBIO
- MBI04_g22605_MAGBIO
- MBI02_g32603_MAGBIO
- MBI11_g45238_MAGBIO
- MBI11_g32386_MAGBIO
- MBI13_g42057_MAGBIO
- MBI01_g15672_MAGBIO
- MBI08_g03391_MAGBIO
- MBI16_g12476_MAGBIO
- MBI13_g02428_MAGBIO
- MBI06_g07362_MAGBIO
- MBI01_g15673_MAGBIO
